# Cell cycle organisation > germline development > central cell fertilization

Organism: Solanum lycopersicum
Source: MapMan bin assignment (PLAZA 5.0)

Cell cycle organisation > germline development > central cell fertilization > regulatory factor (GLAUCE) (1):
- Solyc11g008630.3

Identifier: 13.7.3
Parent bin: Cell cycle organisation > germline development
Child terms with annotated genes: Cell cycle organisation > germline development > central cell fertilization > regulatory factor (GLAUCE) (1)
